noradrenaline and adrenaline degradation in Chrysoparadoxa australica
Subsystem of phaeogem Chrysoparadoxa australica, a genome-scale metabolic model of Chrysoparadoxa australica. It holds 4 reactions and 1 gene.

- S-adenosyl-L-methionine + (R)-noradrenaline => normetanephrine + S-adenosyl-L-homocysteine + H+ in the cytosol. S-Adenosyl-L-methionine:catechol O-methyltransferase, encoded by C_australica_Contig_449_6_6.
- S-adenosyl-L-methionine + (R)-adrenaline => metanephrine + S-adenosyl-L-homocysteine + H+ in the cytosol. S-Adenosyl-L-methionine:catechol O-methyltransferase, encoded by C_australica_Contig_449_6_6.
- S-adenosyl-L-methionine + 3,4-dihydroxyphenylglycol => 3-methoxy-4-hydroxyphenylglycol + S-adenosyl-L-homocysteine + H+ in the cytosol. 3,4-dihydroxyphenylglycol O-methyltransferase, encoded by C_australica_Contig_449_6_6.
- S-adenosyl-L-methionine + 3,4-dihydroxymandelate => vanillylmandelate + S-adenosyl-L-homocysteine + H+ in the cytosol. 3,4-dihydroxymandelate O-methyltransferase, encoded by C_australica_Contig_449_6_6.